One subsystem of AGORA2 Pseudomonas putida PC2, a genome-scale metabolic model of Pseudomonas putida PC2, version 2.01: 32 reactions and 21 genes.
Reactions are grouped by the subsystem they have in other AGORA2 strains.

1. Ethanolamine ammonia-lyase, EC 4.3.1.7
   Ethanolamine -> Acetaldehyde + Ammonium  (cytoplasm)
   Genes: Pseudomonas_putida_PC2__.RAST.CDS.1048 or Pseudomonas_putida_PC2__.RAST.CDS.1047

2. glucosamine-1-phosphate N-acetyltransferase, EC 2.3.1.157
   Acetyl-CoA + D-Glucosamine 1-phosphate -> N-Acetyl-D-glucosamine 1-phosphate + CoA + H+  (cytoplasm)
   Genes: Pseudomonas_putida_PC2__.RAST.CDS.408 and Pseudomonas_putida_PC2__.RAST.CDS.408

3. glutamine synthetase (uaaAgld), EC 6.3.1.2
   ATP + Ammonium + Undecaprenyl-diphospho-N-acetylmuramoyl-(N-acetylglucosamine)-L-alanyl-D-glutamyl-L-lysyl-D-alanyl-D-alanine -> ADP + H+ + phosphate + Undecaprenyl-diphospho-N-acetylmuramoyl-(N-acetylglucosamine)-L-alanyl-D-glutaminyl-L-lysyl-D-alanyl-D-alanine  (cytoplasm)
   Genes: Pseudomonas_putida_PC2__.RAST.CDS.36

4. Hexadecanoyl(palmitoyl)-glycerol-3-phosphate O-acyltransferase
   Glycerol 3-phosphate + fa6coa,Iso-C16:0 CoA Isohexadecanoyl-CoA <-> 1-hexadecanoyl-sn-glycerol 3-phosphate + CoA  (cytoplasm)
   Genes: Pseudomonas_putida_PC2__.RAST.CDS.4507 or (Pseudomonas_putida_PC2__.RAST.CDS.2040 and Pseudomonas_putida_PC2__.RAST.CDS.874)

5. phosphoglucosamine mutase, EC 5.4.2.10
   D-Glucosamine 1-phosphate <-> D-Glucosamine 6-phosphate  (cytoplasm)
   Genes: Pseudomonas_putida_PC2__.RAST.CDS.1176

6. Stearoyl-glycerol-3-phosphate O-acyltransferase
   Glycerol 3-phosphate + Stearoyl-CoA (n-C18:0CoA) -> 1-octadecanoyl-sn-glycerol 3-phosphate + CoA  (cytoplasm)
   Genes: Pseudomonas_putida_PC2__.RAST.CDS.4507 or (Pseudomonas_putida_PC2__.RAST.CDS.874 and Pseudomonas_putida_PC2__.RAST.CDS.2040)

7. Tetradecanoyl-CoA(myristoyl)-glycerol-3-phosphate O-acyltransferase
   Glycerol 3-phosphate + Tetradecanoyl-CoA (n-C14:0CoA) <-> 1-tetradecanoyl-sn-glycerol 3-phosphate + CoA  (cytoplasm)
   Genes: Pseudomonas_putida_PC2__.RAST.CDS.4507 or (Pseudomonas_putida_PC2__.RAST.CDS.2040 and Pseudomonas_putida_PC2__.RAST.CDS.874)

8. DTDP-4-Dehydrorhamnose 3, 5-Epimerase, EC 5.1.3.13
   dTDP-4-dehydro-6-deoxy-alpha-D-glucose(2-) -> dTDP-4-dehydro-6-deoxy-L-mannose(2-)  (cytoplasm)
   Genes: Pseudomonas_putida_PC2__.RAST.CDS.738 or Pseudomonas_putida_PC2__.RAST.CDS.4240

9. myristoyl-lipoteichoic acid synthesis (n=24), linked, N-acetylglucosamine substituted, EC 2.7.8.-
   Myristoyllipoteichoic acid (n=24), linked, unsubstituted + 24 UDP-N-acetyl-alpha-D-glucosamine(2-) <-> 24 H+ + Myristoyllipoteichoic acid (n=24), linked, N-acetyl-D-glucosamine + 24 UDP  (cytoplasm)
   Genes: Pseudomonas_putida_PC2__.RAST.CDS.4228

10. palmitoyl-lipoteichoic acid synthesis (n=24), linked, N-acetylglucosamine substituted, EC 2.7.8.-
   Palmitoyllipoteichoic acid (n=24), linked, unsubstituted + 24 UDP-N-acetyl-alpha-D-glucosamine(2-) <-> 24 H+ + Palmitoyllipoteichoic acid (n=24), linked, N-acetyl-D-glucosamine + 24 UDP  (cytoplasm)
   Genes: Pseudomonas_putida_PC2__.RAST.CDS.4228

11. stearoyl-lipoteichoic acid synthesis (n=24), linked, N-acetylglucosamine substituted, EC 2.7.8.-
   Stearoyllipoteichoic acid (n=24), linked, unsubstituted + 24 UDP-N-acetyl-alpha-D-glucosamine(2-) <-> 24 H+ + Stearoyllipoteichoic acid (n=24), linked, N-acetyl-D-glucosamine + 24 UDP  (cytoplasm)
   Genes: Pseudomonas_putida_PC2__.RAST.CDS.4228

12. anteisopentadecanoyl-lipoteichoic acid synthesis (n=24), linked, N-acetylglucosamine substituted, EC 2.7.8.-
   Anteisopentadecanoyllipoteichoic acid (n=24), linked, unsubstituted + 24 UDP-N-acetyl-alpha-D-glucosamine(2-) <-> Anteisopentadecanoyllipoteichoic acid (n=24), linked, N-acetyl-D-glucosamine + 24 H+ + 24 UDP  (cytoplasm)
   Genes: Pseudomonas_putida_PC2__.RAST.CDS.4228

13. anteisoheptadecanoyl-lipoteichoic acid synthesis (n=24), linked, N-acetylglucosamine substituted, EC 2.7.8.-
   Anteisoheptadecanoyllipoteichoic acid (n=24), linked, unsubstituted + 24 UDP-N-acetyl-alpha-D-glucosamine(2-) <-> Anteisoheptadecanoyllipoteichoic acid (n=24), linked, N-acetyl-D-glucosamine + 24 H+ + 24 UDP  (cytoplasm)
   Genes: Pseudomonas_putida_PC2__.RAST.CDS.4228

14. isotetradecanoyl-lipoteichoic acid synthesis (n=24), linked, N-acetylglucosamine substituted, EC 2.7.8.-
   Isotetradecanoyllipoteichoic acid (n=24), linked, unsubstituted + 24 UDP-N-acetyl-alpha-D-glucosamine(2-) <-> 24 H+ + Isotetradecanoyllipoteichoic acid (n=24), linked, N-acetyl-D-glucosamine + 24 UDP  (cytoplasm)
   Genes: Pseudomonas_putida_PC2__.RAST.CDS.4228

15. isopentadecanoyl-lipoteichoic acid synthesis (n=24), linked, N-acetylglucosamine substituted, EC 2.7.8.-
   Isopentadecanoyllipoteichoic acid (n=24), linked, unsubstituted + 24 UDP-N-acetyl-alpha-D-glucosamine(2-) <-> 24 H+ + Isopentadecanoyllipoteichoic acid (n=24), linked, N-acetyl-D-glucosamine + 24 UDP  (cytoplasm)
   Genes: Pseudomonas_putida_PC2__.RAST.CDS.4228

16. isohexadecanoyl-lipoteichoic acid synthesis (n=24), linked, N-acetylglucosamine substituted, EC 2.7.8.-
   Isohexadecanoyllipoteichoic acid (n=24), linked, unsubstituted + 24 UDP-N-acetyl-alpha-D-glucosamine(2-) <-> 24 H+ + Isohexadecanoyllipoteichoic acid (n=24), linked, N-acetyl-D-glucosamine + 24 UDP  (cytoplasm)
   Genes: Pseudomonas_putida_PC2__.RAST.CDS.4228

17. isoheptadecanoyl-lipoteichoic acid synthesis (n=24), linked, N-acetylglucosamine substituted, EC 2.7.8.-
   Isoheptadecanoyllipoteichoic acid (n=24), linked, unsubstituted + 24 UDP-N-acetyl-alpha-D-glucosamine(2-) <-> 24 H+ + Isoheptadecanoyllipoteichoic acid (n=24), linked, N-acetyl-D-glucosamine + 24 UDP  (cytoplasm)
   Genes: Pseudomonas_putida_PC2__.RAST.CDS.4228

18. UDP-N-acetylenolpyruvoylglucosamine reductase, EC 1.1.1.158
   H+ + NADPH + UDP-N-acetyl-3-O-(1-carboxyvinyl)-D-glucosamine -> NADP+ + UDP-N-acetylmuramate  (cytoplasm)
   Genes: Pseudomonas_putida_PC2__.RAST.CDS.2031

19. UDP-N-acetylmuramoyl-L-alanine synthetase, EC 6.3.2.8
   L-alanine + ATP + UDP-N-acetylmuramate -> ADP + H+ + phosphate + UDP-N-acetylmuramoyl-L-alanine  (cytoplasm)
   Genes: Pseudomonas_putida_PC2__.RAST.CDS.4635

20. UDP-N-acetylmuramoyl-L-alanyl-D-glutamate synthetase, EC 6.3.2.9
   ATP + D-Glutamate + UDP-N-acetylmuramoyl-L-alanine -> ADP + H+ + phosphate + UDP-N-acetylmuramoyl-L-alanyl-D-glutamate  (cytoplasm)
   Genes: Pseudomonas_putida_PC2__.RAST.CDS.4638

21. UDP-N-acetylmuramoyl-L-alanyl-D-glutamyl-meso-2,6-diaminopimelate synthetase, EC 6.3.2.13
   meso-2,6-Diaminoheptanedioate + ATP + UDP-N-acetylmuramoyl-L-alanyl-D-glutamate -> ADP + H+ + phosphate + UDP-N-acetylmuramoyl-L-alanyl-D-gamma-glutamyl-meso-2,6-diaminopimelate  (cytoplasm)
   Genes: Pseudomonas_putida_PC2__.RAST.CDS.4641

22. UDP-N-acetylmuramoyl-L-alanyl-D-glutamyl-meso-2,6-diaminopimeloyl-D-alanyl-D-alanine synthetase, EC 6.3.2.15
   D-Alanyl-D-alanine + ATP + UDP-N-acetylmuramoyl-L-alanyl-D-gamma-glutamyl-meso-2,6-diaminopimelate -> ADP + H+ + phosphate + UDP-N-acetylmuramoyl-L-alanyl-D-glutamyl-meso-2,6-diaminopimeloyl-D-alanyl-D-alanine  (cytoplasm)

23. phospho-N-acetylmuramoyl-pentapeptide-transferase (meso-2,6-diaminopimelate), EC 2.7.8.13
   Undecaprenyl phosphate + UDP-N-acetylmuramoyl-L-alanyl-D-glutamyl-meso-2,6-diaminopimeloyl-D-alanyl-D-alanine -> Undecaprenyl-diphospho-N-acetylmuramoyl-L-alanyl-D-glutamyl-meso-2,6-diaminopimeloyl-D-alanyl-D-alanine + UMP  (cytoplasm)
   Genes: Pseudomonas_putida_PC2__.RAST.CDS.4639

24. UDP-N-acetylglucosamine-N-acetylmuramyl-(pentapeptide)pyrophosphoryl-undecaprenol N-acetylglucosamine transferase, EC 2.4.1.227
   UDP-N-acetyl-alpha-D-glucosamine(2-) + Undecaprenyl-diphospho-N-acetylmuramoyl-L-alanyl-D-glutamyl-meso-2,6-diaminopimeloyl-D-alanyl-D-alanine -> H+ + Undecaprenyl-diphospho-N-acetylmuramoyl-(N-acetylglucosamine)-L-ala-D-glu-meso-2,6-diaminopimeloyl-D-ala-D-ala + UDP  (cytoplasm)
   Genes: Pseudomonas_putida_PC2__.RAST.CDS.4636

25. glutamine synthetase (uaagmda), EC 6.3.1.2
   ATP + Ammonium + Undecaprenyl-diphospho-N-acetylmuramoyl-(N-acetylglucosamine)-L-ala-D-glu-meso-2,6-diaminopimeloyl-D-ala-D-ala -> ADP + H+ + phosphate + Undecaprenyl-diphospho-N-acetylmuramoyl-(N-acetylglucosamine)-L-alanyl-D-glutaminyl-meso-2,6-diaminopimeloyl-D-alanyl-D-alanine  (cytoplasm)
   Genes: Pseudomonas_putida_PC2__.RAST.CDS.36

26. Peptidoglycan subunit synthesis
   Peptidoglycan polymer (n-1 subunits) + H+ + Undecaprenyl-diphospho-N-acetylmuramoyl-(N-acetylglucosamine)-L-ala-D-glu-meso-2,6-diaminopimeloyl-D-ala-D-ala -> Peptidoglycan polymer (n subunits) + CO2 + Undecaprenyl diphosphate  (cytoplasm)
   Genes: Pseudomonas_putida_PC2__.RAST.CDS.1210 or Pseudomonas_putida_PC2__.RAST.CDS.169

27. undecaprenyl-diphosphatase, EC 3.6.1.27
   H2O + Undecaprenyl diphosphate -> H+ + phosphate + Undecaprenyl phosphate  (cytoplasm)
   Genes: Pseudomonas_putida_PC2__.RAST.CDS.2555

28. UDP-N-acetylglucosamine:undecaprenylphosphate N-acetylglucosamine -1-phosphate transferase, EC 2.7.8.33
   UDP-N-acetyl-alpha-D-glucosamine(2-) + Undecaprenyl phosphate -> UMP + Undecaprenyl diphospho N-acetyl-glucosamine  (cytoplasm)
   Genes: Pseudomonas_putida_PC2__.RAST.CDS.4228

29. phospho-N-acetylmuramoyl-pentapeptide-transferase (gamma-glutamate), EC 2.7.8.13
   UDP-N-acetylmuramoyl-L-alanyl-gamma-D-glutamyl-L-lysyl-D-alanyl-D-alanine + Undecaprenyl phosphate -> Undecaprenyl-diphospho-N-acetylmuramoyl-L-alanyl-gamma-D-glutamyl-L-lysyl-D-alanyl-D-alanine + UMP  (cytoplasm)
   Genes: Pseudomonas_putida_PC2__.RAST.CDS.4639

30. UDP-N-acetylglucosamine-N-acetylmuramyl-(pentapeptide)pyrophosphoryl-undecaprenol N-acetylglucosamine transferase, EC 2.4.1.227
   Undecaprenyl-diphospho-N-acetylmuramoyl-L-alanyl-gamma-D-glutamyl-L-lysyl-D-alanyl-D-alanine + UDP-N-acetyl-alpha-D-glucosamine(2-) -> H+ + Undecaprenyl-diphospho-N-acetylmuramoyl-(N-acetylglucosamine)-L-alanyl-gamma-D-glutamyl-L-lysyl-D-alanyl-D-alanine + UDP  (cytoplasm)
   Genes: Pseudomonas_putida_PC2__.RAST.CDS.4636

31. glutamine synthetase (uaaGgla), EC 6.3.1.2
   ATP + Ammonium + Undecaprenyl-diphospho-N-acetylmuramoyl-(N-acetylglucosamine)-L-alanyl-gamma-D-glutamyl-L-lysyl-D-alanyl-D-alanine -> ADP + H+ + phosphate + Undecaprenyl-diphospho-N-acetylmuramoyl-(N-acetylglucosamine)-L-alanyl-D-isoglutaminyl-L-lysyl-D-alanyl-D-alanine  (cytoplasm)
   Genes: Pseudomonas_putida_PC2__.RAST.CDS.36

32. Undecaprenyl diphosphate synthase, EC 2.5.1.31
   Farnesyl diphosphate + 8 Isopentenyl diphosphate -> 8 Diphosphate + Undecaprenyl diphosphate  (cytoplasm)
   Genes: Pseudomonas_putida_PC2__.RAST.CDS.4485

Subsystem: Cell wall biosynthesis